MIRBASE_MIR8684
Gossypium raimondii, PlantGSEA

Predicted targets of miR8684

Genes (27):
Gorai.001G261600 Gorai.002G029300 Gorai.002G127500 Gorai.002G188000 Gorai.002G195100 Gorai.002G263400 Gorai.003G003100 Gorai.003G014500 Gorai.003G185400 Gorai.004G024500 Gorai.005G240600 Gorai.005G245400 Gorai.005G260300 Gorai.006G102900 Gorai.006G255500 Gorai.006G256700 Gorai.008G053100 Gorai.008G115100 Gorai.008G275500 Gorai.008G277900 Gorai.009G025000 Gorai.009G401500 Gorai.010G099300 Gorai.010G240600 Gorai.012G002600
Gorai.012G174400 Gorai.013G229100
